Tricarboxylic acid cycle in Ureibacillus terrenus

Class: Carbohydrate metabolism. Proteins placed by automatic annotation (unreviewed entries).

Sub-pathway: (S)-malate from fumarate
Step 1 of 1: fumarate hydratase (EC 4.2.1.2). Genes: fumC (FKZ59_11705, A0A540UZA3)
  (S)-malate = fumarate + H2O [RHEA:12460]

Sub-pathway: oxaloacetate from (S)-malate (quinone route)
Step 1 of 1: malate dehydrogenase (quinone) (EC 1.1.5.4). Genes: mqo (FKZ59_07015, A0A540V2V5)
  (S)-malate + a quinone = a quinol + oxaloacetate [RHEA:46012]

Sub-pathway: isocitrate from oxaloacetate
Step 1 of 2: citrate synthase (unknown stereospecificity) (EC 2.3.3.16); citrate (Si)-synthase (EC 2.3.3.1). Genes: citZ (FKZ59_08720, A0A540V1I8)
  oxaloacetate + acetyl-CoA + H2O = citrate + CoA + H(+) [RHEA:16845]
Step 2 of 2: aconitate hydratase (EC 4.2.1.3). Genes: acnA (FKZ59_04935, A0A540V3L2)
  citrate = D-threo-isocitrate [RHEA:10336]
Step 2 of 2: aconitate hydratase (EC 4.2.1.3); 2-methylisocitrate dehydratase (EC 4.2.1.99). Genes: acnA (FKZ59_00010, A0A540V5U0)
  citrate = D-threo-isocitrate [RHEA:10336]
  (2S,3R)-3-hydroxybutane-1,2,3-tricarboxylate = 2-methyl-cis-aconitate + H2O [RHEA:17941]

Sub-pathway: succinate from succinyl-CoA (ligase route)
Step 1 of 1: succinate--CoA ligase (ADP-forming) (EC 6.2.1.5); succinate--CoA ligase (GDP-forming) (EC 6.2.1.4). Genes: sucC (FKZ59_04495, A0A540V4C9), sucD (FKZ59_04500, A0A540V4D1)
  succinate + ATP + CoA = succinyl-CoA + ADP + phosphate [RHEA:17661]
  GTP + succinate + CoA = succinyl-CoA + GDP + phosphate [RHEA:22120]
